# RNA biosynthesis > RNA polymerase II-dependent transcription > transcription co-activation > MEDIATOR complex > other components > component MED25

Organism: Tripterygium wilfordii
Source: MapMan bin assignment (PLAZA 5.0)

Genes assigned to this bin (2):
- TWI31G1103
- TWI79G1384

Identifier: 15.3.4.4.5.1
Parent bin: RNA biosynthesis > RNA polymerase II-dependent transcription > transcription co-activation > MEDIATOR complex > other components
